Organism: Cotesia congregata. Proteins placed by automatic annotation (unreviewed entries).

Member: diacylglycerol kinase (ATP) (EC 2.7.1.107); ceramide kinase (EC 2.7.1.138); acylglycerol kinase (EC 2.7.1.94). Genes: HICCMSTLAB_LOCUS13389 (A0A8J2N082)
  a 1,2-diacyl-sn-glycerol + ATP = a 1,2-diacyl-sn-glycero-3-phosphate + ADP + H(+) [RHEA:10272]
  1,2-di-(9Z-octadecenoyl)-sn-glycerol + ATP = 1,2-di-(9Z-octadecenoyl)-sn-glycero-3-phosphate + ADP + H(+) [RHEA:40327]
  a 2-acylglycerol + ATP = a 2-acyl-sn-glycerol 3-phosphate + ADP + H(+) [RHEA:39847]
  1-hexadecanoyl-sn-glycerol + ATP = 1-hexadecanoyl-sn-glycero-3-phosphate + ADP + H(+) [RHEA:43308]
  N-(hexanoyl)sphing-4-enine + ATP = N-hexanoylsphing-4-enine 1-phosphate + ADP + H(+) [RHEA:43312]
  2-(5Z,8Z,11Z,14Z-eicosatetraenoyl)-glycerol + ATP = 2-(5Z,8Z,11Z,14Z-eicosatetraenoyl)-sn-glycero-3-phosphate + ADP + H(+) [RHEA:43316]
  1-(9Z-octadecenoyl)-sn-glycerol + ATP = 1-(9Z-octadecenoyl)-sn-glycero-3-phosphate + ADP + H(+) [RHEA:41079]
  an N-acylsphing-4-enine + ATP = an N-acylsphing-4-enine 1-phosphate + ADP + H(+) [RHEA:17929]
  a 1-acyl-sn-glycerol + ATP = a 1-acyl-sn-glycero-3-phosphate + ADP + H(+) [RHEA:33747]
  1-(5Z,8Z,11Z,14Z-eicosatetraenoyl)-sn-glycerol + ATP = 1-(5Z,8Z,11Z,14Z-eicosatetraenoyl)-sn-glycero-3-phosphate + ADP + H(+) [RHEA:43328]
  a monoacylglycerol + ATP = a monoacyl-sn-glycero-3-phosphate + ADP + H(+) [RHEA:19293]
Other members. Genes: HICCMSTLAB_LOCUS4042 (A0A8J2HAG5)

Pathway: glycerolipid metabolism (lipid metabolism) in Cotesia congregata.
